EMBL GEMs Provencibacterium massiliense Marseille P2780: genome-scale metabolic model of Provencibacterium massiliense Marseille P2780
Built automatically with CarveMe from the RefSeq genome (Machado et al. 2018, PMID 30192979).

The model has 1136 reactions, 857 metabolites and 549 genes. Metabolites by compartment: cytosol 640, extracellular space 116, periplasm 101.
The model file names no subsystems; reactions are grouped by the subsystem or pathway that their identifiers have in BiGG, VMH, KEGG or MetaCyc, so a group may be only a fragment of its pathway.

Subsystems (reactions, genes):
- Exchange and demand reactions: 116, 0
- Glycerophospholipid metabolism: 101, 9
- Cell Envelope Biosynthesis: 101, 37
- Nucleotide Salvage Pathway: 87, 43
- Alternate Carbon Metabolism: 81, 86
- Cofactor and Prosthetic Group Biosynthesis: 76, 57
- Transport, Inner Membrane: 67, 34
- Transport: 64, 75
- Transport, extracellular: 32, 10
- Inorganic Ion Transport and Metabolism: 26, 12
- Purine and Pyrimidine Biosynthesis: 22, 22
- Arginine and proline metabolism: 20, 17
- Glycolysis / Gluconeogenesis: 20, 30
- Transport, Outer Membrane Porin: 19, 1
- Methionine Metabolism: 16, 12
- Tyrosine, Tryptophan, and Phenylalanine Metabolism: 15, 22
- Valine, leucine, and isoleucine metabolism: 14, 13
- Pyruvate metabolism: 13, 15
- Threonine and Lysine Metabolism: 12, 13
- Amino Acid Metabolism: 10, 6
- Reactions with no subsystem: 10, 9
- Histidine metabolism: 10, 13
- Membrane Metabolism: 9, 0
- Citric Acid Cycle: 8, 4
- Amino acids and related molecules: 8, 5
- Folate Metabolism: 8, 5
- Cysteine Metabolism: 7, 5
- Pentose phosphate pathway: 7, 12
- Transport, Outer Membrane: 6, 1
- Membrane Lipid Metabolism: 6, 4
- Alanine and Aspartate Metabolism: 6, 6
- Glycine and Serine Metabolism: 6, 8
- Aromatic Compound degradation: 5, 1
- 4 hydroxyphenylacetate catabolism: 5, 5
- Methylglyoxal Metabolism: 5, 5
- Pyrimidine metabolism: 5, 4
- Energy Metabolism: 5, 5
- Anaplerotic Reactions: 5, 3
- Nucleotide Metabolism: 4, 4
- Sulfur metabolism: 4, 0
- Fructose and mannose metabolism: 4, 3
- Carbohydrates and related molecules: 4, 2
- Lysine biosynthesis: 3, 1
- Nucleotides: 3, 1
- Murein Recycling: 3, 2
- Nitrogen metabolism: 3, 2
- Butanoate metabolism: 3, 2
- Vitamins and Cofactor Biosynthesis: 3, 3
- Folate biosynthesis: 3, 0
- Fatty Acid Metabolism: 3, 0
- Putative Transporters: 3, 0
- Central Metabolism: 3, 3
- Murein Biosynthesis: 3, 2
- Propanoate metabolism: 2, 2
- Glycerolipid metabolism: 2, 3
- Tryptophan metabolism: 2, 3
- Glycine, serine and threonine metabolism: 2, 1
- Fatty acid synthesis: 2, 0
- Oxidative Phosphorylation: 2, 3
- Membrane bioenergetics: 2, 1
- Polyprenyl Metabolism: 2, 1
- Glutamate metabolism: 2, 3
- Tyrosine metabolism: 2, 3
- Glycine, serine, alanine, and threonine metabolism: 2, 2
- NAD Metabolism: 2, 3
- Biomass and maintenance functions: 2, 3
- TCA cycle: 2, 2
- Gluconeogenesis: 2, 0
- Respiration: 2, 2
- Aminosugars metabolism: 1, 1
- Thiamine metabolism: 1, 0
- IMP Biosynthesis: 1, 1
- 1 2 Propanediol Catabolism: 1, 1
- Redox Metabolism: 1, 1
- Cellulose Metabolism: 1, 1
- Other Amino Acid Metabolism: 1, 1
- Other function: 1, 1
- Alternate Carbon and Nitrogen source, Amines and Polyamines Metabolism: 1, 1
- Galactose metabolism: 1, 1
- One carbon pool by folate: 1, 2
- Citrate cycle (TCA cycle): 1, 1
- Starch and sucrose metabolism: 1, 1
- Photosynthesis: 1, 2
- Nicotinate and nicotinamide metabolism: 1, 1
- Valine, leucine and isoleucine degradation: 1, 0
- Aromatic Acid Breakdown: 1, 1
- Nucleotides and nucleic acids: 1, 1
- Secondary transporters: 1, 1
- Oxidoreduction of electron transfer metabolites: 1, 1
- ATP-driven transport: 1, 5
- Aminosugar metabolism: 1, 1

Biomass reaction Biomass reaction: 0.000215957 10-Formyltetrahydrofolate + 0.497466 L-Alanine + 0.000215957 S-Adenosyl-L-methionine + 0.286451 L-Arginine + 0.233442 L-Asparagine + 0.233442 L-Aspartate + 52.4155 ATP + 0.00504062 Calcium + 0.00504062 Chloride + 0.000557809 Coenzyme A + 9.68419e-05 Co2+ + 0.129292 CTP + 0.000686609 Cu2+ + 0.0886878 L-Cysteine + 0.0253397 DATP + 0.0261638 DCTP + 0.0261638 DGTP + 0.0253397 DTTP + 0.000215957 Flavin adenine dinucleotide oxidized + 0.00650293 Fe2+ + 0.00756142 Fe3+ + 0.254849 L-Glutamine + 0.254849 L-Glutamate + 0.59329 Glycine + 0.208303 GTP + 47.0666 H2O + 0.0917461 L-Histidine + 0.281354 L-Isoleucine + 0.189029 Potassium + 0.436303 L-Leucine + 0.332324 L-Lysine + 0.148832 L-Methionine + 0.00840103 Magnesium + 0.000215957 5,10-Methylenetetrahydrofolate + 0.000669178 Mn2+ + 9.68419e-05 Menaquinol 8 + 0.00177318 Nicotinamide adenine dinucleotide + 0.000432883 Nicotinamide adenine dinucleotide phosphate + 0.179414 L-Phenylalanine + 0.214074 L-Proline + 0.000215957 Pyridoxal 5'-phosphate + 0.000215957 Riboflavin + 0.208977 L-Serine + 0.004201 Sulfate + 0.000215957 5,6,7,8-Tetrahydrofolate + 0.000215957 Thiamine diphosphate + 0.245675 L-Threonine + 0.0550478 L-Tryptophan + 0.133541 L-Tyrosine + 0.0968419 Undecaprenyl-diphospho-N-acetylmuramoyl-(N-acetylglucosamine)-L-ala-D-glu-meso-2,6-diaminopimeloyl-D-ala-D-ala + 0.139553 UTP + 0.409798 L-Valine + 0.000330231 Zinc => 52.2462 ADP + 52.2462 H+ + 52.242 Phosphate + 0.749462 Diphosphate